Tetrahydrofolate interconversion in Muribacter muris

Class: One-carbon metabolism. Proteins placed by automatic annotation (unreviewed entries).

Member: glycine hydroxymethyltransferase (EC 2.1.2.1). Genes: glyA (RO21_04630, A0A0J5S4U6)
  (6R)-5,10-methylene-5,6,7,8-tetrahydrofolate + glycine + H2O = (6S)-5,6,7,8-tetrahydrofolate + L-serine [RHEA:15481]
Member: methylenetetrahydrofolate reductase (NADH) (EC 1.5.1.54); methylenetetrahydrofolate reductase [NAD(P)H] (EC 1.5.1.20). Genes: metF (RO21_01195, A0A0J5S696)
  (6S)-5-methyl-5,6,7,8-tetrahydrofolate + NAD(+) = (6R)-5,10-methylene-5,6,7,8-tetrahydrofolate + NADH + H(+) [RHEA:19821]
Member: methenyltetrahydrofolate cyclohydrolase (EC 3.5.4.9); methylenetetrahydrofolate dehydrogenase (NADP(+)) (EC 1.5.1.5). Genes: folD (RO21_10920, A0A0J5P225)
  (6R)-5,10-methenyltetrahydrofolate + H2O = (6R)-10-formyltetrahydrofolate + H(+) [RHEA:23700]
  (6R)-5,10-methylene-5,6,7,8-tetrahydrofolate + NADP(+) = (6R)-5,10-methenyltetrahydrofolate + NADPH [RHEA:22812]
